MapMan bin: Cell wall organisation > pectin > modification and degradation > pectin-dependent cell adhesion > pectin methyltransferase (QUA2)
Species: Marchantia polymorpha
Database: MapMan bin assignment (MapMan store resource 538)
Identifier: 21.3.5.5.2
Parent bin: Cell wall organisation > pectin > modification and degradation > pectin-dependent cell adhesion

Genes assigned to this bin (1):
- mapoly0146s0035
